Transport, Inner Membrane in Erwinia teleogrylli SCU B244 (part 1 of 2)
Subsystem of EMBL GEMs Erwinia teleogrylli SCU B244, a genome-scale metabolic model of Erwinia teleogrylli SCU B244. It holds 299 reactions and 231 genes.
The model file names no subsystems; reactions are grouped by the subsystem or pathway that their identifiers have in BiGG, VMH, KEGG or MetaCyc, so a group may be only a fragment of its pathway.

1. 1,2 diacylglycerol transport via flipping (periplasm to cytoplasm, n-C16:1) (12DGR161tipp)
   1,2-Diacyl-sn-glycerol (dihexadec-9-enoyl, n-C16:1) [periplasm] -> 1,2-Diacyl-sn-glycerol (dihexadec-9-enoyl, n-C16:1) [cytosol]

2. 1,2 diacylglycerol transport via flipping (periplasm to cytoplasm, n-C18:1) (12DGR181tipp)
   1,2-Diacyl-sn-glycerol (dioctadec-11-enoyl, n-C18:1) [periplasm] -> 1,2-Diacyl-sn-glycerol (dioctadec-11-enoyl, n-C18:1) [cytosol]

3. (R)-Propane-1,2-diol facilitated transport (periplasm) (12PPDRtpp)
   (R)-Propane-1,2-diol [periplasm] <-> (R)-Propane-1,2-diol [cytosol]

4. (S)-Propane-1,2-diol facilitated transport (periplasm) (12PPDStpp)
   (S)-Propane-1,2-diol [periplasm] <-> (S)-Propane-1,2-diol [cytosol]
   Genes: WP_058911282.1

5. 1,4-alpha-D-glucan transport via ABC system (periplasm) (14GLUCANabcpp)
   ATP [cytosol] + H2O [cytosol] + 1,4-alpha-D-glucan [periplasm] -> 1,4-alpha-D-glucan [cytosol] + ADP [cytosol] + H+ [cytosol] + Phosphate [cytosol]
   Genes: WP_058912414.1 and WP_058912415.1 and WP_058912416.1 and WP_058912417.1

6. 2,3-diaminopropionate transport in via proton symport (23DAPPAt2pp)
   2,3-diaminopropionate [periplasm] + H+ [periplasm] -> 2,3-diaminopropionate [cytosol] + H+ [cytosol]

7. 2-Acyl-sn-glycero-3-phosphatidate (n-C12:0) transporter via facilitated diffusion (periplasm) (2AGPA120tipp)
   2-dodecanoyl-sn-glycerol 3-phosphate [periplasm] -> 2-dodecanoyl-sn-glycerol 3-phosphate [cytosol]
   Genes: WP_058913749.1

8. 2-Acyl-sn-glycero-3-phosphatidate (n-C14:0) transporter via facilitated diffusion (periplasm) (2AGPA140tipp)
   2-tetradecanoyl-sn-glycerol 3-phosphate [periplasm] -> 2-tetradecanoyl-sn-glycerol 3-phosphate [cytosol]
   Genes: WP_058913749.1

9. 2-Acyl-sn-glycero-3-phosphatidate (n-C14:1) transporter via facilitated diffusion (periplasm) (2AGPA141tipp)
   2-tetradec-7-enoyl-sn-glycerol 3-phosphate [periplasm] -> 2-tetradec-7-enoyl-sn-glycerol 3-phosphate [cytosol]
   Genes: WP_058913749.1

10. 2-Acyl-sn-glycero-3-phosphatidate (n-C16:0) transporter via facilitated diffusion (periplasm) (2AGPA160tipp)
   2-hexadecanoyl-sn-glycerol 3-phosphate [periplasm] -> 2-hexadecanoyl-sn-glycerol 3-phosphate [cytosol]
   Genes: WP_058913749.1

11. 2-Acyl-sn-glycero-3-phosphatidate (n-C16:1) transporter via facilitated diffusion (periplasm) (2AGPA161tipp)
   2-hexadec-9-enoyl-sn-glycerol 3-phosphate [periplasm] -> 2-hexadec-9-enoyl-sn-glycerol 3-phosphate [cytosol]
   Genes: WP_058913749.1

12. 2-Acyl-sn-glycero-3-phosphatidate (n-C18:0) transporter via facilitated diffusion (periplasm) (2AGPA180tipp)
   2-octadecanoyl-sn-glycerol 3-phosphate [periplasm] -> 2-octadecanoyl-sn-glycerol 3-phosphate [cytosol]
   Genes: WP_058913749.1

13. 2-Acyl-sn-glycero-3-phosphatidate (n-C18:1) transporter via facilitated diffusion (periplasm) (2AGPA181tipp)
   2-octadec-11-enoyl-sn-glycerol 3-phosphate [periplasm] -> 2-octadec-11-enoyl-sn-glycerol 3-phosphate [cytosol]
   Genes: WP_058913749.1

14. 2-Acyl-sn-glycero-3-phosphoethanolamine (n-C12:0) transporter via facilitated diffusion (periplasm) (2AGPE120tipp)
   2-Acyl-sn-glycero-3-phosphoethanolamine (n-C12:0) [periplasm] -> 2-Acyl-sn-glycero-3-phosphoethanolamine (n-C12:0) [cytosol]
   Genes: WP_058913749.1

15. 2-Acyl-sn-glycero-3-phosphoethanolamine (n-C14:0) transporter via facilitated diffusion (periplasm) (2AGPE140tipp)
   2-Acyl-sn-glycero-3-phosphoethanolamine (n-C14:0) [periplasm] -> 2-Acyl-sn-glycero-3-phosphoethanolamine (n-C14:0) [cytosol]
   Genes: WP_058913749.1

16. 2-Acyl-sn-glycero-3-phosphoethanolamine (n-C14:1) transporter via facilitated diffusion (periplasm) (2AGPE141tipp)
   2-Acyl-sn-glycero-3-phosphoethanolamine (n-C14:1) [periplasm] -> 2-Acyl-sn-glycero-3-phosphoethanolamine (n-C14:1) [cytosol]
   Genes: WP_058913749.1

17. 2-Acyl-sn-glycero-3-phosphoethanolamine (n-C16:0) transporter via facilitated diffusion (periplasm) (2AGPE160tipp)
   2-Acyl-sn-glycero-3-phosphoethanolamine (n-C16:0) [periplasm] -> 2-Acyl-sn-glycero-3-phosphoethanolamine (n-C16:0) [cytosol]
   Genes: WP_058913749.1

18. 2-Acyl-sn-glycero-3-phosphoethanolamine (n-C16:1) transporter via facilitated diffusion (periplasm) (2AGPE161tipp)
   2-Acyl-sn-glycero-3-phosphoethanolamine (n-C16:1) [periplasm] -> 2-Acyl-sn-glycero-3-phosphoethanolamine (n-C16:1) [cytosol]
   Genes: WP_058913749.1

19. 2-Acyl-sn-glycero-3-phosphoethanolamine (n-C18:0) transporter via facilitated diffusion (periplasm) (2AGPE180tipp)
   2-Acyl-sn-glycero-3-phosphoethanolamine (n-C18:0) [periplasm] -> 2-Acyl-sn-glycero-3-phosphoethanolamine (n-C18:0) [cytosol]
   Genes: WP_058913749.1

20. 2-Acyl-sn-glycero-3-phosphoethanolamine (n-C18:1) transporter via facilitated diffusion (periplasm) (2AGPE181tipp)
   2-Acyl-sn-glycero-3-phosphoethanolamine (n-C18:1) [periplasm] -> 2-Acyl-sn-glycero-3-phosphoethanolamine (n-C18:1) [cytosol]
   Genes: WP_058913749.1

21. 2-Acyl-sn-glycero-3-phosphoglycerol (n-C12:0) transporter via facilitated diffusion (periplasm) (2AGPG120tipp)
   2-Acyl-sn-glycero-3-phosphoglycerol (n-C12:0) [periplasm] -> 2-Acyl-sn-glycero-3-phosphoglycerol (n-C12:0) [cytosol]
   Genes: WP_058913749.1

22. 2-Acyl-sn-glycero-3-phosphoglycerol (n-C14:0) transporter via facilitated diffusion (periplasm) (2AGPG140tipp)
   2-Acyl-sn-glycero-3-phosphoglycerol (n-C14:0) [periplasm] -> 2-Acyl-sn-glycero-3-phosphoglycerol (n-C14:0) [cytosol]
   Genes: WP_058913749.1

23. 2-Acyl-sn-glycero-3-phosphoglycerol (n-C14:1) transporter via facilitated diffusion (periplasm) (2AGPG141tipp)
   2-Acyl-sn-glycero-3-phosphoglycerol (n-C14:1) [periplasm] -> 2-Acyl-sn-glycero-3-phosphoglycerol (n-C14:1) [cytosol]
   Genes: WP_058913749.1

24. 2-Acyl-sn-glycero-3-phosphoglycerol (n-C16:0) transporter via facilitated diffusion (periplasm) (2AGPG160tipp)
   2-Acyl-sn-glycero-3-phosphoglycerol (n-C16:0) [periplasm] -> 2-Acyl-sn-glycero-3-phosphoglycerol (n-C16:0) [cytosol]
   Genes: WP_058913749.1

25. 2-Acyl-sn-glycero-3-phosphoglycerol (n-C16:1) transporter via facilitated diffusion (periplasm) (2AGPG161tipp)
   2-Acyl-sn-glycero-3-phosphoglycerol (n-C16:1) [periplasm] -> 2-Acyl-sn-glycero-3-phosphoglycerol (n-C16:1) [cytosol]
   Genes: WP_058913749.1

26. 2-Acyl-sn-glycero-3-phosphoglycerol (n-C18:0) transporter via facilitated diffusion (periplasm) (2AGPG180tipp)
   2-Acyl-sn-glycero-3-phosphoglycerol (n-C18:0) [periplasm] -> 2-Acyl-sn-glycero-3-phosphoglycerol (n-C18:0) [cytosol]
   Genes: WP_058913749.1

27. 2-Acyl-sn-glycero-3-phosphoglycerol (n-C18:1) transporter via facilitated diffusion (periplasm) (2AGPG181tipp)
   2-Acyl-sn-glycero-3-phosphoglycerol (n-C18:1) [periplasm] -> 2-Acyl-sn-glycero-3-phosphoglycerol (n-C18:1) [cytosol]
   Genes: WP_058913749.1

28. 2DHGLCNkt tpp (2DHGLCNkt_tpp)
   H+ [periplasm] + 2-Dehydro-D-gluconate [periplasm] -> H+ [cytosol] + 2-Dehydro-D-gluconate [cytosol]
   Genes: WP_058910530.1

29. D Glycerate 2 phosphate phosphate antiporter periplasm (2PGt6pp)
   Phosphate [cytosol] + D-Glycerate 2-phosphate [periplasm] -> D-Glycerate 2-phosphate [cytosol] + Phosphate [periplasm]

30. 3-hydroxypropionate transport via proton symport (periplasm) (3HPPtpp)
   3-Hydroxypropanoate [cytosol] + H+ [cytosol] -> 3-Hydroxypropanoate [periplasm] + H+ [periplasm]

31. 3 Phospho D glycerate phosphate antiporter periplasm (3PGt6pp)
   Phosphate [cytosol] + 3-Phospho-D-glycerate [periplasm] -> 3-Phospho-D-glycerate [cytosol] + Phosphate [periplasm]

32. 4 hydroxyphenylacetate transport in via proton symport periplasm (4HOXPACt2pp)
   H+ [periplasm] + 4-Hydroxyphenylacetate [periplasm] -> H+ [cytosol] + 4-Hydroxyphenylacetate [cytosol]
   Genes: WP_058910032.1 or WP_058910047.1 or WP_058910468.1 or WP_058912800.1 or WP_058914279.1

33. 4-hydroxy-L-threonine transport (4HTHRtrpp)
   H+ [periplasm] + 4-Hydroxy-L-threonine [periplasm] <-> 4-Hydroxy-L-threonine [cytosol] + H+ [cytosol]

34. 5-Dehydro-D-gluconate transport via proton symport, reversible (periplasm) (5DGLCNt2rpp)
   5-Dehydro-D-gluconate [periplasm] + H+ [periplasm] <-> 5-Dehydro-D-gluconate [cytosol] + H+ [cytosol]
   Genes: WP_058911736.1

35. 5-Methylthio-D-ribose transport via proton symport (periplasm) (5MTRtpp)
   5-Methylthio-D-ribose [cytosol] + H+ [cytosol] -> 5-Methylthio-D-ribose [periplasm] + H+ [periplasm]

36. Acetoacetate transport via proton symport  (periplasm) (ACACt2pp)
   Acetoacetate [periplasm] + H+ [periplasm] <-> Acetoacetate [cytosol] + H+ [cytosol]
   Genes: WP_058912810.1

37. Acetaldehyde reversible transport (periplasm) (ACALDtpp)
   Acetaldehyde [periplasm] <-> Acetaldehyde [cytosol]
   Genes: none (spontaneous)

38. N-Acetyl-D-glucosamine transport via PEP:Pyr PTS  (periplasm) (ACGAptspp)
   Phosphoenolpyruvate [cytosol] + N-Acetyl-D-glucosamine [periplasm] -> N-Acetyl-D-glucosamine 6-phosphate [cytosol] + Pyruvate [cytosol]
   Genes: (WP_058912663.1 and WP_071608868.1) or (WP_058910931.1 and WP_058912662.1 and WP_058912663.1) or (WP_058912661.1 and WP_058912663.1 and WP_058913988.1) or (WP_058912661.1 and WP_058912662.1 and WP_058912663.1 and WP_058913988.1)

39. N-acetyl-D-mannosamine transport via PTS  (periplasm) (ACMANAptspp)
   Phosphoenolpyruvate [cytosol] + N-Acetyl-D-mannosamine [periplasm] -> N-Acetyl-D-mannosamine 6-phosphate [cytosol] + Pyruvate [cytosol]
   Genes: (WP_058912401.1 and WP_058912663.1 and WP_058912911.1 and WP_058913027.1) or (WP_058912662.1 and WP_058912663.1 and WP_058912911.1 and WP_058912912.1 and WP_058913027.1)

40. N-acetylmuramate transport via PEP:Pyr PTS (periplasm) (ACMUMptspp)
   Phosphoenolpyruvate [cytosol] + N-Acetylmuramate [periplasm] -> N-acetylmuramate 6-phosphate [cytosol] + Pyruvate [cytosol]

41. Cisaconitate transport periplasm (ACONCtupp)
   Cis-Aconitate [periplasm] -> Cis-Aconitate [cytosol]

42. O-Acetyl-L-serine export via facilitated transport (ACSERtpp)
   O-Acetyl-L-serine [cytosol] -> O-Acetyl-L-serine [periplasm]
   Genes: WP_058910001.1 or WP_058913860.1

43. Na+/Acetate symport (periplasm) (ACt4pp)
   Acetate [periplasm] + Sodium [periplasm] <-> Acetate [cytosol] + Sodium [cytosol]
   Genes: WP_058912453.1

44. Adenine transport via proton symport (reversible) (periplasm) (ADEt2rpp)
   Adenine [periplasm] + H+ [periplasm] <-> Adenine [cytosol] + H+ [cytosol]
   Genes: WP_058910713.1 or WP_058911927.1 or WP_058912447.1

45. Adenosine transport in via proton symport (periplasm) (ADNt2pp)
   Adenosine [periplasm] + H+ [periplasm] <-> Adenosine [cytosol] + H+ [cytosol]
   Genes: WP_058912673.1 or WP_058912680.1

46. 2-oxoglutarate reversible transport via symport (periplasm) (AKGt2rpp)
   2-Oxoglutarate [periplasm] + H+ [periplasm] <-> 2-Oxoglutarate [cytosol] + H+ [cytosol]
   Genes: WP_058909856.1 or WP_058913182.1

47. L-alanine transport via ABC system (periplasm) (ALAabcpp)
   ATP [cytosol] + H2O [cytosol] + L-Alanine [periplasm] -> ADP [cytosol] + L-Alanine [cytosol] + H+ [cytosol] + Phosphate [cytosol]
   Genes: (WP_058909996.1 and WP_058910430.1 and WP_058910431.1 and WP_058910432.1 and WP_071608797.1) or (WP_058910430.1 and WP_058910431.1 and WP_058910432.1 and WP_058910433.1 and WP_071608797.1)

48. D-alanyl-D-alanine (DalaDala) transport via ABC system (periplasm) (ALAALAabcpp)
   ATP [cytosol] + H2O [cytosol] + D-Alanyl-D-alanine [periplasm] -> ADP [cytosol] + D-Alanyl-D-alanine [cytosol] + H+ [cytosol] + Phosphate [cytosol]
   Genes: WP_058910502.1 and WP_058910503.1 and WP_058910504.1 and WP_058910505.1 and WP_058910506.1

49. L-alanine transport in via proton symport (periplasm) (ALAt2pp)
   L-Alanine [periplasm] + H+ [periplasm] -> L-Alanine [cytosol] + H+ [cytosol]
   Genes: WP_058911775.1 or WP_058912552.1

50. L-alanine transport in via sodium symport (periplasm) (ALAt4pp)
   L-Alanine [periplasm] + Sodium [periplasm] -> L-Alanine [cytosol] + Sodium [cytosol]
   Genes: WP_058912171.1

51. Allantoin transport in via proton symport (periplasm) (ALLTNt2rpp)
   Allantoin [periplasm] + H+ [periplasm] <-> Allantoin [cytosol] + H+ [cytosol]

52. Arbutin transport via PEP:Pyr PTS (periplasm) (ARBTptspp)
   Phosphoenolpyruvate [cytosol] + Arbutin [periplasm] -> Arbutin 6-phosphate [cytosol] + Pyruvate [cytosol]
   Genes: WP_058912662.1 and WP_058912663.1 and WP_058913753.1

53. L-ascorbate transport via PEP:Pyr PTS (periplasm) (ASCBptspp)
   Phosphoenolpyruvate [cytosol] + L-Ascorbate [periplasm] -> L-ascorbate-6-phosphate [cytosol] + Pyruvate [cytosol]
   Genes: WP_058912528.1 and WP_058912529.1 and WP_058912530.1 and WP_058912662.1 and WP_058912663.1

54. L-asparagine reversible transport via proton symport (periplasm) (ASNt2rpp)
   L-Asparagine [periplasm] + H+ [periplasm] <-> L-Asparagine [cytosol] + H+ [cytosol]
   Genes: WP_058910104.1

55. Arsenite efflux via ATP hydrolysis (periplasm) (ASO3t8pp), EC 3.6.3.16
   Arsenite [cytosol] + ATP [cytosol] + H2O [cytosol] -> ADP [cytosol] + H+ [cytosol] + Phosphate [cytosol] + Arsenite [periplasm]
   Genes: WP_058911988.1

56. Arsenate reversible transport via symport (periplasm) (ASO4rt2rpp)
   H+ [periplasm] + Arsenate [periplasm] <-> Arsenate [cytosol] + H+ [cytosol]

57. L-aspartate transport via ABC system (periplasm) (ASPabcpp), EC 3.6.3.21
   ATP [cytosol] + H2O [cytosol] + L-Aspartate [periplasm] -> ADP [cytosol] + L-Aspartate [cytosol] + H+ [cytosol] + Phosphate [cytosol]
   Genes: WP_058911704.1 and WP_058911705.1 and WP_058911706.1 and WP_058911707.1

58. Aspartate transport via proton symport (2 H) (periplasm) (ASPt2_2pp)
   L-Aspartate [periplasm] + 2 H+ [periplasm] -> L-Aspartate [cytosol] + 2 H+ [cytosol]
   Genes: WP_058910490.1

59. L-asparate transport via proton symport (3 H) (periplasm) (ASPt2_3pp)
   L-Aspartate [periplasm] + 3 H+ [periplasm] -> L-Aspartate [cytosol] + 3 H+ [cytosol]
   Genes: WP_058911128.1 or WP_058912468.1

60. L-aspartate transport in via proton symport (periplasm) (ASPt2pp)
   L-Aspartate [periplasm] + H+ [periplasm] -> L-Aspartate [cytosol] + H+ [cytosol]
   Genes: WP_058912456.1

61. Beta-alanine transport in via proton symport (periplasm) (BALAt2pp)
   Beta-Alanine [periplasm] + H+ [periplasm] -> Beta-Alanine [cytosol] + H+ [cytosol]
   Genes: WP_058911775.1 or WP_058912552.1

62. Butanesulfonate transport via ABC system (periplasm) (BUTSO3abcpp)
   ATP [cytosol] + H2O [cytosol] + Butanesulfonate [periplasm] -> ADP [cytosol] + Butanesulfonate [cytosol] + H+ [cytosol] + Phosphate [cytosol]

63. Butyrate transport via proton symport, reversible (periplasm) (BUTt2rpp)
   Butyrate (n-C4:0) [periplasm] + H+ [periplasm] <-> Butyrate (n-C4:0) [cytosol] + H+ [cytosol]
   Genes: WP_058912810.1

64. Benzoate transport in via proton symport (periplasm) (BZt1pp)
   H+ [periplasm] + Benzoate [periplasm] -> H+ [cytosol] + Benzoate [cytosol]
   Genes: WP_058913507.1

65. Catechol transport via diffusion   periplasm (CATECHOLtpp)
   Catechol [periplasm] <-> Catechol [cytosol]

66. L-Cysteinylglycine (Cys-Gly) transport via ABC system (periplasm) (CGLYabcpp)
   ATP [cytosol] + H2O [cytosol] + Cys-Gly [periplasm] -> ADP [cytosol] + Cys-Gly [cytosol] + H+ [cytosol] + Phosphate [cytosol]
   Genes: WP_058910502.1 and WP_058910503.1 and WP_058910504.1 and WP_058910505.1 and WP_058910506.1

67. Choline transport via ABC system (periplasm) (CHLabcpp)
   ATP [cytosol] + H2O [cytosol] + Choline [periplasm] -> ADP [cytosol] + Choline [cytosol] + H+ [cytosol] + Phosphate [cytosol]
   Genes: WP_058913848.1 and WP_058913849.1 and WP_058913850.1 and WP_058913867.1

68. Chitobiose transport via PEP:Pyr PTS (periplasm) (CHTBSptspp)
   Phosphoenolpyruvate [cytosol] + N,N'-diacetylchitobiose [periplasm] -> Diacetylchitobiose-6-phosphate [cytosol] + Pyruvate [cytosol]
   Genes: WP_058912662.1

69. CITt kt (CITt_kt)
   Citrate [periplasm] + H+ [periplasm] -> Citrate [cytosol] + H+ [cytosol]
   Genes: WP_058909856.1 or WP_058912207.1

70. CO2 transporter via diffusion (periplasm) (CO2tpp)
   CO2 [periplasm] <-> CO2 [cytosol]
   Genes: none (spontaneous)

71. L-carnitine transport via ABC system (periplasm) (CRNabcpp)
   ATP [cytosol] + H2O [cytosol] + L-Carnitine [periplasm] -> ADP [cytosol] + L-Carnitine [cytosol] + H+ [cytosol] + Phosphate [cytosol]
   Genes: WP_058914404.1 and WP_058914405.1 and WP_058914406.1

72. L-carnitine outward transport (H+ antiport) (CRNt2rpp)
   L-Carnitine [periplasm] + H+ [periplasm] <-> L-Carnitine [cytosol] + H+ [cytosol]
   Genes: WP_058911238.1

73. Carnitine/butyrobetaine antiporter (periplasm) (CRNt7pp)
   Gamma-butyrobetaine [cytosol] + L-Carnitine [periplasm] -> L-Carnitine [cytosol] + Gamma-butyrobetaine [periplasm]
   Genes: WP_058912281.1

74. Cytosine transport in via proton symport (periplasm) (CSNt2pp)
   Cytosine [periplasm] + H+ [periplasm] -> Cytosine [cytosol] + H+ [cytosol]

75. Crotonobetaine transport via ABC system (periplasm) (CTBTabcpp)
   ATP [cytosol] + H2O [cytosol] + Crotonobetaine [periplasm] -> ADP [cytosol] + Crotonobetaine [cytosol] + H+ [cytosol] + Phosphate [cytosol]
   Genes: WP_058914404.1 and WP_058914405.1 and WP_058914406.1

76. Cronobetaine outward transport (H+ antiport) (CTBTt2rpp)
   Crotonobetaine [periplasm] + H+ [periplasm] <-> Crotonobetaine [cytosol] + H+ [cytosol]
   Genes: WP_058911238.1

77. Cyanate transport via proton symport (periplasm) (CYNTt2pp)
   Cyanate [periplasm] + H+ [periplasm] -> Cyanate [cytosol] + H+ [cytosol]
   Genes: WP_058909764.1

78. D-cysteine uptake via ABC system (periplasm) (CYSDabcpp)
   ATP [cytosol] + H2O [cytosol] + D-Cysteine [periplasm] -> ADP [cytosol] + D-Cysteine [cytosol] + H+ [cytosol] + Phosphate [cytosol]

79. Cytidine transport in via proton symport (periplasm) (CYTDt2pp)
   Cytidine [periplasm] + H+ [periplasm] <-> Cytidine [cytosol] + H+ [cytosol]
   Genes: WP_058912673.1 or WP_058912680.1

80. Deoxyadenosine transport in via proton symport (periplasm) (DADNt2pp)
   Deoxyadenosine [periplasm] + H+ [periplasm] -> Deoxyadenosine [cytosol] + H+ [cytosol]
   Genes: WP_058912680.1

81. D-alanine transport in via proton symport (periplasm) (DALAt2pp)
   D-Alanine [periplasm] + H+ [periplasm] -> D-Alanine [cytosol] + H+ [cytosol]
   Genes: WP_058911775.1 or WP_058912552.1

82. M-diaminopimelic acid ABC transport (periplasm) (DAPabcpp)
   ATP [cytosol] + H2O [cytosol] + Meso-2,6-Diaminoheptanedioate [periplasm] -> Meso-2,6-Diaminoheptanedioate [cytosol] + ADP [cytosol] + H+ [cytosol] + Phosphate [cytosol]

83. Deoxycytidine transport in via proton symport (periplasm) (DCYTt2pp)
   Deoxycytidine [periplasm] + H+ [periplasm] -> Deoxycytidine [cytosol] + H+ [cytosol]
   Genes: WP_058912680.1

84. 2-dehydro-3-deoxy-D-gluconate transport via proton symport, reversible (periplasm) (DDGLCNt2rpp)
   2-Dehydro-3-deoxy-D-gluconate [periplasm] + H+ [periplasm] <-> 2-Dehydro-3-deoxy-D-gluconate [cytosol] + H+ [cytosol]
   Genes: WP_058912288.1

85. Dihydroxyacetone transport via facilitated diffusion (periplasm) (DHAtpp)
   Dihydroxyacetone [periplasm] <-> Dihydroxyacetone [cytosol]

86. D-lactate transport via proton symport (periplasm) (D_LACt2pp)
   H+ [periplasm] + D-Lactate [periplasm] <-> H+ [cytosol] + D-Lactate [cytosol]
   Genes: WP_058913421.1

87. Deoxy D ribose transport via proton symport periplasm (DRIBtpp)
   H+ [periplasm] + Deoxyribose [periplasm] <-> H+ [cytosol] + Deoxyribose [cytosol]
   Genes: WP_058911473.1

88. D-serine transport in via proton symport (periplasm) (DSERt2pp)
   H+ [periplasm] + D-Serine [periplasm] -> H+ [cytosol] + D-Serine [cytosol]
   Genes: WP_058911775.1 or WP_058912552.1

89. Deoxyuridine transport in via proton symport (periplasm) (DURIt2pp)
   Deoxyuridine [periplasm] + H+ [periplasm] -> Deoxyuridine [cytosol] + H+ [cytosol]
   Genes: WP_058912680.1

90. 1-deoxy-d-xyluose transport (DXYLUDtpp)
   H+ [periplasm] + 1-deoxy-D-xylulose [periplasm] -> 1-deoxy-D-xylulose [cytosol] + H+ [cytosol]

91. Ethanesulfonate transport via ABC system (periplasm) (ETHSO3abcpp)
   ATP [cytosol] + H2O [cytosol] + Ethanesulfonate [periplasm] -> ADP [cytosol] + Ethanesulfonate [cytosol] + H+ [cytosol] + Phosphate [cytosol]
   Genes: WP_058911668.1 and WP_058911669.1 and WP_058911670.1

92. Ethanol reversible transport via diffusion (periplasm) (ETOHtrpp)
   Ethanol [periplasm] <-> Ethanol [cytosol]
   Genes: none (spontaneous)

93. Fructose-6-phosphate transport via phosphate antiport (periplasm) (F6Pt6_2pp)
   2 Phosphate [cytosol] + D-Fructose 6-phosphate [periplasm] -> D-Fructose 6-phosphate [cytosol] + 2 Phosphate [periplasm]
   Genes: WP_058912946.1

94. Formaldehyde transport via diffusion (periplasm) (FALDtpp)
   Formaldehyde [periplasm] <-> Formaldehyde [cytosol]
   Genes: none (spontaneous)

95. Iron (II) transport via ABC system (GTP) (periplasm) (FE2Gabcpp)
   GTP [cytosol] + H2O [cytosol] + Fe2+ [periplasm] -> Fe2+ [cytosol] + GDP [cytosol] + H+ [cytosol] + Phosphate [cytosol]
   Genes: WP_058912987.1

96. Iron (III) transport via ABC system (GTP) (periplasm) (FE3Gabcpp)
   GTP [cytosol] + H2O [cytosol] + Fe3+ [periplasm] -> Fe3+ [cytosol] + GDP [cytosol] + H+ [cytosol] + Phosphate [cytosol]
   Genes: WP_058912987.1

97. Enterochelin transport2 via ABC system periplasm (FEENTER2tpp)
   ATP [cytosol] + Enterochelin [cytosol] + H2O [cytosol] -> ADP [cytosol] + H+ [cytosol] + Phosphate [cytosol] + Enterochelin [periplasm]
   Genes: WP_058911074.1

98. Enterochelin transport (secretion) (FEENTERtpp)
   Enterochelin [cytosol] + H+ [periplasm] -> H+ [cytosol] + Enterochelin [periplasm]
   Genes: WP_058912087.1

99. Formamide transport (FOAMtrpp)
   Formamide [cytosol] <-> Formamide [periplasm]

100. Fructose transport via PEP:Pyr PTS (f6p generating) (periplasm) (FRUpts2pp)
   Phosphoenolpyruvate [cytosol] + D-Fructose [periplasm] -> D-Fructose 6-phosphate [cytosol] + Pyruvate [cytosol]
   Genes: (WP_058912401.1 and WP_058912663.1 and WP_058912911.1 and WP_058913027.1) or (WP_058912662.1 and WP_058912663.1 and WP_058912911.1 and WP_058912912.1 and WP_058913027.1)

101. D-fructose transport via PEP:Pyr PTS (periplasm) (FRUptspp)
   Phosphoenolpyruvate [cytosol] + D-Fructose [periplasm] -> D-Fructose 1-phosphate [cytosol] + Pyruvate [cytosol]
   Genes: WP_058911841.1 and WP_058911843.1 and WP_058912662.1 and WP_058912663.1

102. D-fructuronate transport via proton symport, reversible (periplasm) (FRUURt2rpp)
   D-Fructuronate [periplasm] + H+ [periplasm] <-> D-Fructuronate [cytosol] + H+ [cytosol]

103. L-fucose transport via proton symport (periplasm) (FUCtpp)
   L-Fucose [periplasm] + H+ [periplasm] <-> L-Fucose [cytosol] + H+ [cytosol]

104. Fumarate transport via proton symport (2 H) (periplasm) (FUMt2_2pp)
   Fumarate [periplasm] + 2 H+ [periplasm] -> Fumarate [cytosol] + 2 H+ [cytosol]
   Genes: WP_058910490.1

105. Succinate:fumarate antiporter (periplasm) (SUCFUMtpp)
   Succinate [cytosol] + Fumarate [periplasm] <-> Fumarate [cytosol] + Succinate [periplasm]
   Genes: WP_058911128.1 or WP_058911734.1 or WP_058912468.1

106. Succinate transport via proton symport (2 H) (periplasm) (SUCCt2_2pp)
   2 H+ [periplasm] + Succinate [periplasm] -> 2 H+ [cytosol] + Succinate [cytosol]
   Genes: WP_058910490.1

107. Citrate transport via succinate antiport (periplasm) (CITt7pp)
   Succinate [cytosol] + Citrate [periplasm] -> Citrate [cytosol] + Succinate [periplasm]
   Genes: WP_082683153.1

108. Succintate transport via proton symport (3 H) (periplasm) (SUCCt2_3pp)
   3 H+ [periplasm] + Succinate [periplasm] -> 3 H+ [cytosol] + Succinate [cytosol]
   Genes: WP_058911128.1 or WP_058912468.1

109. Tartrate/succinate antiporter (periplasm) (TARTRt7pp)
   Succinate [cytosol] + L-tartrate [periplasm] <-> L-tartrate [cytosol] + Succinate [periplasm]
   Genes: WP_058910995.1

110. Fumarate transport via proton symport (3 H) (periplasm) (FUMt2_3pp)
   Fumarate [periplasm] + 3 H+ [periplasm] -> Fumarate [cytosol] + 3 H+ [cytosol]
   Genes: WP_058911128.1 or WP_058911734.1 or WP_058912468.1

111. Sn-glycerol-3-phosphocholine transport via ABC system (periplasm) (G3PCabcpp)
   ATP [cytosol] + H2O [cytosol] + Sn-Glycero-3-phosphocholine [periplasm] -> ADP [cytosol] + Sn-Glycero-3-phosphocholine [cytosol] + H+ [cytosol] + Phosphate [cytosol]
   Genes: WP_058910416.1 and WP_058910417.1 and WP_058910418.1 and WP_058910419.1

112. Sn-glycerol-3-phosphoethanolamine transport via ABC system (periplasm) (G3PEabcpp)
   ATP [cytosol] + H2O [cytosol] + Sn-Glycero-3-phosphoethanolamine [periplasm] -> ADP [cytosol] + Sn-Glycero-3-phosphoethanolamine [cytosol] + H+ [cytosol] + Phosphate [cytosol]
   Genes: WP_058910416.1 and WP_058910417.1 and WP_058910418.1 and WP_058910419.1

113. Sn-glycerol-3-phosphoglycerol transport via ABC system (periplasm) (G3PGabcpp)
   ATP [cytosol] + H2O [cytosol] + Glycerophosphoglycerol [periplasm] -> ADP [cytosol] + Glycerophosphoglycerol [cytosol] + H+ [cytosol] + Phosphate [cytosol]
   Genes: WP_058910416.1 and WP_058910417.1 and WP_058910418.1 and WP_058910419.1

114. Sn-glycerol-3-phosphoethanolamine transport via ABC system (periplasm) (G3PIabcpp)
   ATP [cytosol] + H2O [cytosol] + Sn-Glycero-3-phospho-1-inositol [periplasm] -> ADP [cytosol] + Sn-Glycero-3-phospho-1-inositol [cytosol] + H+ [cytosol] + Phosphate [cytosol]
   Genes: WP_058910416.1 and WP_058910417.1 and WP_058910418.1 and WP_058910419.1

115. Sn-glycerol-3-phosphoserine transport via ABC system (periplasm) (G3PSabcpp)
   ATP [cytosol] + H2O [cytosol] + Glycerophosphoserine [periplasm] -> ADP [cytosol] + Glycerophosphoserine [cytosol] + H+ [cytosol] + Phosphate [cytosol]
   Genes: WP_058910416.1 and WP_058910417.1 and WP_058910418.1 and WP_058910419.1

116. Glucose-6-phosphate transport via phosphate antiport (periplasm) (G6Pt6_2pp)
   2 Phosphate [cytosol] + D-Glucose 6-phosphate [periplasm] -> D-Glucose 6-phosphate [cytosol] + 2 Phosphate [periplasm]
   Genes: WP_058912946.1

117. D-galactose transport via ABC system (periplasm) (GALabcpp), EC 3.6.3.17
   ATP [cytosol] + H2O [cytosol] + D-Galactose [periplasm] -> ADP [cytosol] + D-Galactose [cytosol] + H+ [cytosol] + Phosphate [cytosol]
   Genes: (WP_058913809.1 and WP_058913810.1 and WP_058913811.1) or (WP_058912570.1 and WP_058912571.1 and WP_058912572.1 and WP_058912573.1)

118. L-galactonate transport via proton symport (periplasm) (GALCTNLt2pp)
   L-Galactonate [periplasm] + H+ [periplasm] -> L-Galactonate [cytosol] + H+ [cytosol]
   Genes: WP_058914279.1

119. D-galactonate transport via proton symport (periplasm) (GALCTNt2pp)
   D-Galactonate [periplasm] + H+ [periplasm] -> D-Galactonate [cytosol] + H+ [cytosol]
   Genes: WP_058910695.1

120. D-galactarte transport via proton symport, reversible (periplasm) (GALCTt2rpp)
   D-Galactarate [periplasm] + H+ [periplasm] <-> D-Galactarate [cytosol] + H+ [cytosol]
   Genes: WP_058910636.1 or WP_058913526.1 or WP_058914476.1

121. D-galactose transport in via proton symport (periplasm) (GALt2pp)
   D-Galactose [periplasm] + H+ [periplasm] -> D-Galactose [cytosol] + H+ [cytosol]
   Genes: WP_058911037.1

122. Galactitol transport via PEP:Pyr PTS (periplasm) (GALTptspp)
   Phosphoenolpyruvate [cytosol] + Galactitol [periplasm] -> Galactitol 1-phosphate [cytosol] + Pyruvate [cytosol]
   Genes: WP_058910165.1 and WP_058911382.1 and WP_058911383.1 and WP_058912662.1 and WP_058912663.1

123. D-galacturonate transport via proton symport, reversible (periplasm) (GALURt2rpp)
   D-Galacturonate [periplasm] + H+ [periplasm] <-> D-Galacturonate [cytosol] + H+ [cytosol]
   Genes: WP_058910899.1 or WP_058911594.1

124. D-Glucosamine 6-phosphate transport via phosphate antiport (periplasm) (GAM6Pt6_2pp)
   2 Phosphate [cytosol] + D-Glucosamine 6-phosphate [periplasm] -> D-Glucosamine 6-phosphate [cytosol] + 2 Phosphate [periplasm]
   Genes: WP_058912946.1

125. D-glucosamine transport via PEP:Pyr PTS (periplasm) (GAMptspp)
   Phosphoenolpyruvate [cytosol] + D-Glucosamine [periplasm] -> D-Glucosamine 6-phosphate [cytosol] + Pyruvate [cytosol]
   Genes: (WP_058912401.1 and WP_058912663.1 and WP_058912911.1 and WP_058913027.1) or (WP_058912662.1 and WP_058912663.1 and WP_058912911.1 and WP_058912912.1 and WP_058913027.1)

126. D-glucose transport via ABC system (periplasm) (GLCabcpp), EC 3.6.3.17
   ATP [cytosol] + H2O [cytosol] + D-Glucose [periplasm] -> ADP [cytosol] + D-Glucose [cytosol] + H+ [cytosol] + Phosphate [cytosol]
   Genes: WP_058913809.1 and WP_058913810.1 and WP_058913811.1

127. D-gluconate transport via proton symport, reversible (periplasm) (GLCNt2rpp)
   D-Gluconate [periplasm] + H+ [periplasm] <-> D-Gluconate [cytosol] + H+ [cytosol]
   Genes: WP_058910409.1 or WP_058911736.1 or WP_058913476.1

128. D-glucose transport via PEP:Pyr PTS (periplasm) (GLCptspp)
   Phosphoenolpyruvate [cytosol] + D-Glucose [periplasm] -> D-Glucose 6-phosphate [cytosol] + Pyruvate [cytosol]
   Genes: (WP_058912661.1 and WP_058912663.1) or (WP_058912661.1 and WP_058912663.1 and WP_058913988.1) or (WP_058909942.1 and WP_058912661.1 and WP_058912662.1 and WP_058912663.1) or (WP_058912401.1 and WP_058912663.1 and WP_058912911.1 and WP_058913027.1) or (WP_058912661.1 and WP_058912662.1 and WP_058912663.1 and WP_058913988.1) or (WP_058912662.1 and WP_058912663.1 and WP_058912911.1 and WP_058912912.1 and WP_058913027.1)

129. D-glucarate transport via proton symport, reversible (periplasm) (GLCRt2rpp)
   D-Glucarate [periplasm] + H+ [periplasm] <-> D-Glucarate [cytosol] + H+ [cytosol]
   Genes: WP_058910636.1 or WP_058913526.1 or WP_058914476.1

130. D-glucose transport in via proton symport (periplasm) (GLCt2pp)
   D-Glucose [periplasm] + H+ [periplasm] -> D-Glucose [cytosol] + H+ [cytosol]
   Genes: WP_058911037.1

131. D-glucuronate transport via proton symport, reversible (periplasm) (GLCURt2rpp)
   D-Glucuronate [periplasm] + H+ [periplasm] <-> D-Glucuronate [cytosol] + H+ [cytosol]
   Genes: WP_058910899.1 or WP_058911594.1 or WP_058912288.1

132. L-glutamine transport via ABC system (periplasm) (GLNabcpp), EC 3.6.3.21
   ATP [cytosol] + H2O [cytosol] + L-Glutamine [periplasm] -> ADP [cytosol] + L-Glutamine [cytosol] + H+ [cytosol] + Phosphate [cytosol]
   Genes: (WP_058909766.1 and WP_058913897.1 and WP_058913898.1) or (WP_058913896.1 and WP_058913897.1 and WP_058913898.1)

133. L-glutamate transport via ABC system (periplasm) (GLUabcpp), EC 3.6.3.21
   ATP [cytosol] + H2O [cytosol] + L-Glutamate [periplasm] -> ADP [cytosol] + L-Glutamate [cytosol] + H+ [cytosol] + Phosphate [cytosol]
   Genes: WP_058911704.1 and WP_058911705.1 and WP_058911706.1 and WP_058911707.1

134. L-glutamate transport via proton symport, reversible (periplasm) (GLUt2rpp)
   L-Glutamate [periplasm] + H+ [periplasm] <-> L-Glutamate [cytosol] + H+ [cytosol]
   Genes: WP_058912456.1

135. Na+/glutamate symport (periplasm) (GLUt4pp)
   L-Glutamate [periplasm] + Sodium [periplasm] -> L-Glutamate [cytosol] + Sodium [cytosol]
   Genes: WP_058911926.1

136. Glyceraldehyde facilitated diffusion (periplasm) (GLYALDtpp)
   D-Glyceraldehyde [periplasm] <-> D-Glyceraldehyde [cytosol]
   Genes: WP_058911282.1 or WP_058913670.1

137. Glycine betaine transport via ABC system (periplasm) (GLYBabcpp)
   ATP [cytosol] + H2O [cytosol] + Glycine betaine [periplasm] -> ADP [cytosol] + Glycine betaine [cytosol] + H+ [cytosol] + Phosphate [cytosol]
   Genes: WP_058913848.1 and WP_058913849.1 and WP_058913850.1 and WP_058913867.1

138. Glycine betaine transport via proton symport (periplasm) (GLYBt2pp)
   Glycine betaine [periplasm] + H+ [periplasm] -> Glycine betaine [cytosol] + H+ [cytosol]
   Genes: WP_058911238.1

139. Sn-Glycerol 2-phosphate transport via ABC system (periplasm) (GLYC2Pabcpp)
   ATP [cytosol] + H2O [cytosol] + Glycerol 2-phosphate [periplasm] -> ADP [cytosol] + Glycerol 2-phosphate [cytosol] + H+ [cytosol] + Phosphate [cytosol]
   Genes: WP_058910416.1 and WP_058910417.1 and WP_058910418.1 and WP_058910419.1

140. Sn-Glycerol 3-phosphate transport via ABC system (periplasm) (GLYC3Pabcpp), EC 3.6.3.20
   ATP [cytosol] + H2O [cytosol] + Glycerol 3-phosphate [periplasm] -> ADP [cytosol] + Glycerol 3-phosphate [cytosol] + H+ [cytosol] + Phosphate [cytosol]
   Genes: WP_058910416.1 and WP_058910417.1 and WP_058910418.1 and WP_058910419.1

141. Glycerol-3-phosphate : phosphate antiporter (periplasm) (GLYC3Pt6pp)
   Phosphate [cytosol] + Glycerol 3-phosphate [periplasm] -> Glycerol 3-phosphate [cytosol] + Phosphate [periplasm]
   Genes: WP_058909835.1

142. D-glycerate transport via proton symport, reversible (periplasm) (GLYCAt2rpp)
   (R)-Glycerate [periplasm] + H+ [periplasm] <-> (R)-Glycerate [cytosol] + H+ [cytosol]
   Genes: WP_058910636.1 or WP_058913526.1 or WP_058914476.1

143. Glycolate transport via proton symport, reversible (periplasm) (GLYCLTt2rpp)
   Glycolate [periplasm] + H+ [periplasm] <-> Glycolate [cytosol] + H+ [cytosol]
   Genes: WP_058913421.1

144. Glycolate transport via sodium symport (periplasm) (GLYCLTt4pp)
   Glycolate [periplasm] + Sodium [periplasm] -> Glycolate [cytosol] + Sodium [cytosol]
   Genes: WP_058912453.1

145. Glycerol transport via channel (periplasm) (GLYCtpp)
   Glycerol [cytosol] <-> Glycerol [periplasm]
   Genes: WP_058911282.1 or WP_058913670.1 (can also be spontaneous)

146. Glycine transport in via proton symport (periplasm) (GLYt2pp)
   Glycine [periplasm] + H+ [periplasm] -> Glycine [cytosol] + H+ [cytosol]
   Genes: WP_058911775.1 or WP_058912552.1

147. Glycine transport in via sodium symport (periplasm) (GLYt4pp)
   Glycine [periplasm] + Sodium [periplasm] -> Glycine [cytosol] + Sodium [cytosol]
   Genes: WP_058912171.1

148. Guanine transport in via proton symport (periplasm) (GUAt2pp)
   Guanine [periplasm] + H+ [periplasm] -> Guanine [cytosol] + H+ [cytosol]
   Genes: WP_058911927.1

149. H2O transport via diffusion (periplasm) (H2Otpp)
   H2O [periplasm] <-> H2O [cytosol]
   Genes: WP_058913071.1 (can also be spontaneous)

150. H2s transport (periplasm) (H2St1pp)
   Hydrogen sulfide [cytosol] -> Hydrogen sulfide [periplasm]
   Genes: none (spontaneous)

151. Hydrogen transport diffusion (periplasm) (H2tpp)
   H2 [periplasm] <-> H2 [cytosol]
   Genes: none (spontaneous)

152. 3-hydroxycinnamic acid transport via proton symport, reversible (periplasm) (HCINNMt2rpp)
   3-hydroxycinnamic acid [periplasm] + H+ [periplasm] <-> 3-hydroxycinnamic acid [cytosol] + H+ [cytosol]
   Genes: WP_058910113.1

153. Hexanoate transport via proton symport, reversible (periplasm) (HEXt2rpp)
   H+ [periplasm] + Hexanoate (n-C6:0) [periplasm] <-> H+ [cytosol] + Hexanoate (n-C6:0) [cytosol]
   Genes: WP_058912810.1

154. L-histidine transport via ABC system (periplasm) (HISabcpp), EC 3.6.3.21
   ATP [cytosol] + H2O [cytosol] + L-Histidine [periplasm] -> ADP [cytosol] + H+ [cytosol] + L-Histidine [cytosol] + Phosphate [cytosol]
   Genes: WP_058912746.1 and WP_058912747.1 and WP_058912748.1 and WP_058912749.1

155. L-histidine reversible transport via proton symport (periplasm) (HISt2rpp)
   H+ [periplasm] + L-Histidine [periplasm] <-> H+ [cytosol] + L-Histidine [cytosol]
   Genes: WP_058912272.1

156. L-homoserineserine efflux via proton symport (HOMt2pp)
   L-Homoserine [cytosol] + H+ [periplasm] -> H+ [cytosol] + L-Homoserine [periplasm]
   Genes: WP_058911803.1 or WP_058913900.1

157. 3-(3-hydroxyphenyl)propionate transport via proton symport, reversible (periplasm) (HPPPNt2rpp)
   3-(3-hydroxy-phenyl)propionate [periplasm] + H+ [periplasm] <-> 3-(3-hydroxy-phenyl)propionate [cytosol] + H+ [cytosol]
   Genes: WP_058910113.1

158. ICITt kt (ICITt_kt)
   H+ [periplasm] + Isocitrate [periplasm] <-> H+ [cytosol] + Isocitrate [cytosol]
   Genes: WP_058909856.1 or WP_058912207.1